RNA biosynthesis > RNA polymerase II-dependent transcription > transcription co-activation > TAF module shared with SAGA/TFIId complexes > component TAF5
Manihot esculenta, MapMan bin assignment (MapMan store resource 540)

Identifier: 15.3.4.1.1
Parent bin: RNA biosynthesis > RNA polymerase II-dependent transcription > transcription co-activation > TAF module shared with SAGA/TFIId complexes

Genes assigned to this bin (1):
- LOC110603993 (transcription initiation factor TFIID subunit 5)
